Glycerophospholipid metabolism in Cylindrospermum stagnale PCC 7417
Subsystem of EMBL GEMs Cylindrospermum stagnale PCC 7417, a genome-scale metabolic model of Cylindrospermum stagnale PCC 7417. It holds 107 reactions and 16 genes.
The model file names no subsystems; reactions are grouped by the subsystem or pathway that their identifiers have in BiGG, VMH, KEGG or MetaCyc, so a group may be only a fragment of its pathway.

1. Acyl-(acyl carrier protein):phosphate acyltransferase (C12:0)
   Dodecanoyl-ACP (n-C12:0ACP) + H+ + Phosphate -> Acyl carrier protein + Dodecanoly-phosphate (n-C12:0)  (cytosol)
   Genes: WP_015211046.1

2. Acylphosphatase (C12:0)
   Dodecanoly-phosphate (n-C12:0) + H2O -> Dodecanoate (n-C12:0) + 2 H+ + Phosphate  (cytosol)
   Genes: WP_015208740.1

3. 2-acyl-glycerophospho-ethanolamine acyltransferase (n-C12:0)
   2-Acyl-sn-glycero-3-phosphoethanolamine (n-C12:0) + ATP + Dodecanoate (n-C12:0) -> AMP + Phosphatidylethanolamine (didodecanoyl, n-C12:0) + Diphosphate  (cytosol)
   Genes: WP_015208427.1

4. 2-acyl-glycerophospho-glycerol acyltransferase (n-C12:0)
   2-Acyl-sn-glycero-3-phosphoglycerol (n-C12:0) + ATP + Dodecanoate (n-C12:0) -> AMP + Phosphatidylglycerol (didodecanoyl, n-C12:0) + Diphosphate  (cytosol)
   Genes: WP_015208427.1

5. Acyl-(acyl carrier protein):phosphate acyltransferase (C14:0)
   H+ + Myristoyl-ACP (n-C14:0ACP) + Phosphate -> Acyl carrier protein + Tetradecanoyl-phosphate (n-C14:0)  (cytosol)
   Genes: WP_015211046.1

6. Acylphosphatase (C14:0)
   H2O + Tetradecanoyl-phosphate (n-C14:0) -> 2 H+ + Phosphate + Tetradecanoate (n-C14:0)  (cytosol)
   Genes: WP_015208740.1

7. 2-acyl-glycerophospho-ethanolamine acyltransferase (n-C14:0)
   2-Acyl-sn-glycero-3-phosphoethanolamine (n-C14:0) + ATP + Tetradecanoate (n-C14:0) -> AMP + Phosphatidylethanolamine (ditetradecanoyl, n-C14:0) + Diphosphate  (cytosol)
   Genes: WP_015208427.1

8. 2-acyl-glycerophospho-glycerol acyltransferase (n-C14:0)
   2-Acyl-sn-glycero-3-phosphoglycerol (n-C14:0) + ATP + Tetradecanoate (n-C14:0) -> AMP + Phosphatidylglycerol (ditetradecanoyl, n-C14:0) + Diphosphate  (cytosol)
   Genes: WP_015208427.1

9. Acyl-(acyl carrier protein):phosphate acyltransferase (C14:1)
   H+ + Phosphate + Cis-tetradec-7-enoyl-[acyl-carrier protein] (n-C14:1) -> Acyl carrier protein + Tetradecanoyl-phosphate (n-C14:1)  (cytosol)
   Genes: WP_015211046.1

10. Acyl-phosphate:glycerol-3-phosphate acyltransferase (C14:1)
   Glycerol 3-phosphate + Tetradecanoyl-phosphate (n-C14:1) -> 1-tetradec-7-enoyl-sn-glycerol 3-phosphate + H+ + Phosphate  (cytosol)

11. 1-tetradec-7-enoyl-sn-glycerol 3-phosphate O-acyltransferase (n-C14:1), EC 2.3.1.51
   1-tetradec-7-enoyl-sn-glycerol 3-phosphate + Cis-tetradec-7-enoyl-[acyl-carrier protein] (n-C14:1) -> Acyl carrier protein + 1,2-ditetradec-7-enoyl-sn-glycerol 3-phosphate  (cytosol)
   Genes: WP_015210252.1

12. Acylphosphatase (C14:1)
   H2O + Tetradecanoyl-phosphate (n-C14:1) -> 2 H+ + Phosphate + Tetradecenoate (n-C14:1)  (cytosol)
   Genes: WP_015208740.1

13. 2-acyl-glycerophospho-ethanolamine acyltransferase (n-C14:1)
   2-Acyl-sn-glycero-3-phosphoethanolamine (n-C14:1) + ATP + Tetradecenoate (n-C14:1) -> AMP + Phosphatidylethanolamine (ditetradec-7-enoyl, n-C14:1) + Diphosphate  (cytosol)
   Genes: WP_015208427.1

14. 2-acyl-glycerophospho-glycerol acyltransferase (n-C14:1)
   2-Acyl-sn-glycero-3-phosphoglycerol (n-C14:1) + ATP + Tetradecenoate (n-C14:1) -> AMP + Phosphatidylglycerol (ditetradec-7-enoyl, n-C14:1) + Diphosphate  (cytosol)
   Genes: WP_015208427.1

15. Acyl-(acyl carrier protein):phosphate acyltransferase (C16:0)
   H+ + Palmitoyl-ACP (n-C16:0ACP) + Phosphate -> Acyl carrier protein + Hexadecanoyl-phosphate (n-C16:0)  (cytosol)
   Genes: WP_015211046.1

16. Acylphosphatase (C16:0)
   H2O + Hexadecanoyl-phosphate (n-C16:0) -> 2 H+ + Hexadecanoate (n-C16:0) + Phosphate  (cytosol)
   Genes: WP_015208740.1

17. 2-acyl-glycerophospho-ethanolamine acyltransferase (n-C16:0), EC 2.3.1.40
   2-Acyl-sn-glycero-3-phosphoethanolamine (n-C16:0) + ATP + Hexadecanoate (n-C16:0) -> AMP + Phosphatidylethanolamine (dihexadecanoyl, n-C16:0) + Diphosphate  (cytosol)
   Genes: WP_015208427.1

18. Acyl-(acyl carrier protein):phosphate acyltransferase (C16:1)
   H+ + Cis-hexadec-9-enoyl-[acyl-carrier protein] (n-C16:1) + Phosphate -> Acyl carrier protein + Hexadecanoyl-phosphate (n-C16:1)  (cytosol)
   Genes: WP_015211046.1

19. Acylphosphatase (C16:1)
   H2O + Hexadecanoyl-phosphate (n-C16:1) -> 2 H+ + Hexadecenoate (n-C16:1) + Phosphate  (cytosol)
   Genes: WP_015208740.1

20. 2-acyl-glycerophospho-ethanolamine acyltransferase (n-C16:1)
   2-Acyl-sn-glycero-3-phosphoethanolamine (n-C16:1) + ATP + Hexadecenoate (n-C16:1) -> AMP + Phosphatidylethanolamine (dihexadec-9enoyl, n-C16:1) + Diphosphate  (cytosol)
   Genes: WP_015208427.1

21. 2-acyl-glycerophospho-glycerol acyltransferase (n-C16:1)
   2-Acyl-sn-glycero-3-phosphoglycerol (n-C16:1) + ATP + Hexadecenoate (n-C16:1) -> AMP + Phosphatidylglycerol (dihexadec-9-enoyl, n-C16:1) + Diphosphate  (cytosol)
   Genes: WP_015208427.1

22. Acyl-(acyl carrier protein):phosphate acyltransferase (C18:0)
   H+ + Octadecanoyl-ACP (n-C18:0ACP) + Phosphate -> Acyl carrier protein + Octadecanoyl-phosphate (n-C18:0)  (cytosol)
   Genes: WP_015211046.1

23. Acylphosphatase (C18:0)
   H2O + Octadecanoyl-phosphate (n-C18:0) -> 2 H+ + Octadecanoate (n-C18:0) + Phosphate  (cytosol)
   Genes: WP_015208740.1

24. 2-acyl-glycerophospho-ethanolamine acyltransferase (n-C18:0), EC 2.3.1.40
   2-Acyl-sn-glycero-3-phosphoethanolamine (n-C18:0) + ATP + Octadecanoate (n-C18:0) -> AMP + Phosphatidylethanolamine (dioctadecanoyl, n-C18:0) + Diphosphate  (cytosol)
   Genes: WP_015208427.1

25. Acyl-(acyl carrier protein):phosphate acyltransferase (C18:1)
   H+ + Cis-octadec-11-enoyl-[acyl-carrier protein] (n-C18:1) + Phosphate -> Acyl carrier protein + Octadecanoyl-phosphate (n-C18:1)  (cytosol)
   Genes: WP_015211046.1

26. Acylphosphatase (C18:1)
   H2O + Octadecanoyl-phosphate (n-C18:1) -> 2 H+ + Octadecenoate (n-C18:1) + Phosphate  (cytosol)
   Genes: WP_015208740.1

27. 2-acyl-glycerophospho-ethanolamine acyltransferase (n-C18:1)
   2-Acyl-sn-glycero-3-phosphoethanolamine (n-C18:1) + ATP + Octadecenoate (n-C18:1) -> AMP + Phosphatidylethanolamine (dioctadec-11-enoyl, n-C18:1) + Diphosphate  (cytosol)
   Genes: WP_015208427.1

28. 2-acyl-glycerophospho-glycerol acyltransferase (n-C18:1)
   2-Acyl-sn-glycero-3-phosphoglycerol (n-C18:1) + ATP + Octadecenoate (n-C18:1) -> AMP + Phosphatidylglycerol (dioctadec-11-enoyl, n-C18:1) + Diphosphate  (cytosol)
   Genes: WP_015208427.1

29. Diacylglycerol kinase (n-C12:0)
   1,2-Diacyl-sn-glycerol (didodecanoyl, n-C12:0) + ATP -> ADP + H+ + 1,2-didodecanoyl-sn-glycerol 3-phosphate  (cytosol)
   Genes: WP_015207695.1

30. CDP-diacylglycerol synthetase (n-C12:0), EC 2.7.7.41
   CTP + H+ + 1,2-didodecanoyl-sn-glycerol 3-phosphate -> CDP-1,2-didodecanoylglycerol + Diphosphate  (cytosol)

31. Phosphatidylglycerol synthase (n-C12:0), EC 2.7.8.5
   CDP-1,2-didodecanoylglycerol + Glycerol 3-phosphate -> CMP + H+ + Phosphatidylglycerophosphate (didodecanoyl, n-C12:0)  (cytosol)

32. Diacylglycerol kinase (n-C16:1)
   1,2-Diacyl-sn-glycerol (dihexadec-9-enoyl, n-C16:1) + ATP -> ADP + H+ + 1,2-dihexadec-9-enoyl-sn-glycerol 3-phosphate  (cytosol)
   Genes: WP_015207695.1

33. CDP-diacylglycerol synthetase (n-C16:1), EC 2.7.7.41
   CTP + H+ + 1,2-dihexadec-9-enoyl-sn-glycerol 3-phosphate -> CDP-1,2-dihexadec-9-enoylglycerol + Diphosphate  (cytosol)
   Genes: WP_015210395.1

34. Phosphatidylglycerol synthase (n-C16:1), EC 2.7.8.5
   CDP-1,2-dihexadec-9-enoylglycerol + Glycerol 3-phosphate -> CMP + H+ + Phosphatidylglycerophosphate (dihexadec-9-enoyl, n-C16:1)  (cytosol)
   Genes: WP_015209020.1

35. Diacylglycerol kinase (n-C18:1)
   1,2-Diacyl-sn-glycerol (dioctadec-11-enoyl, n-C18:1) + ATP -> ADP + H+ + 1,2-dioctadec-11-enoyl-sn-glycerol 3-phosphate  (cytosol)
   Genes: WP_015207695.1

36. CDP-diacylglycerol synthetase (n-C18:1), EC 2.7.7.41
   CTP + H+ + 1,2-dioctadec-11-enoyl-sn-glycerol 3-phosphate -> CDP-1,2-dioctadec-11-enoylglycerol + Diphosphate  (cytosol)
   Genes: WP_015210395.1

37. Phosphatidylglycerol synthase (n-C18:1), EC 2.7.8.5
   CDP-1,2-dioctadec-11-enoylglycerol + Glycerol 3-phosphate -> CMP + H+ + Phosphatidylglycerophosphate (dioctadec-11-enoyl, n-C18:1)  (cytosol)
   Genes: WP_015209020.1

38. Lysophospholipase L2 (2-acylglycerophosphotidate, n-C14:1), EC 3.1.1.5
   2-tetradec-7-enoyl-sn-glycerol 3-phosphate + H2O -> Glycerol 3-phosphate + 2 H+ + Tetradecenoate (n-C14:1)  (cytosol)

39. Glycerol-3-phosphate acyltransferase (C12:0), EC 2.3.1.15
   Dodecanoyl-ACP (n-C12:0ACP) + Glycerol 3-phosphate -> 1-dodecanoyl-sn-glycerol 3-phosphate + Acyl carrier protein  (cytosol)
   Genes: WP_015211046.1

40. 1-tetradecanoyl-sn-glycerol 3-phosphate O-acyltransferase (n-C12:0), EC 2.3.1.51
   1-dodecanoyl-sn-glycerol 3-phosphate + Dodecanoyl-ACP (n-C12:0ACP) -> Acyl carrier protein + 1,2-didodecanoyl-sn-glycerol 3-phosphate  (cytosol)
   Genes: WP_015210252.1 or WP_015211038.1

41. Glycerol-3-phosphate acyltransferase (C14:0), EC 2.3.1.15
   Glycerol 3-phosphate + Myristoyl-ACP (n-C14:0ACP) -> 1-tetradecanoyl-sn-glycerol 3-phosphate + Acyl carrier protein  (cytosol)
   Genes: WP_015211046.1

42. 1-tetradecanoyl-sn-glycerol 3-phosphate O-acyltransferase (n-C14:0), EC 2.3.1.51
   1-tetradecanoyl-sn-glycerol 3-phosphate + Myristoyl-ACP (n-C14:0ACP) -> Acyl carrier protein + 1,2-ditetradecanoyl-sn-glycerol 3-phosphate  (cytosol)
   Genes: WP_015210252.1 or WP_015211038.1

43. Glycerol-3-phosphate acyltransferase (C16:0), EC 2.3.1.15
   Glycerol 3-phosphate + Palmitoyl-ACP (n-C16:0ACP) -> 1-hexadecanoyl-sn-glycerol 3-phosphate + Acyl carrier protein  (cytosol)
   Genes: WP_015206962.1 or WP_015207509.1 or WP_015211046.1

44. 1-hexadecanoyl-sn-glycerol 3-phosphate O-acyltransferase (n-C16:0), EC 2.3.1.51
   1-hexadecanoyl-sn-glycerol 3-phosphate + Palmitoyl-ACP (n-C16:0ACP) -> Acyl carrier protein + 1,2-dihexadecanoyl-sn-glycerol 3-phosphate  (cytosol)
   Genes: WP_015210252.1 or WP_015211038.1 or WP_015211051.1

45. CDP-diacylglycerol synthetase (n-C16:0), EC 2.7.7.41
   CTP + H+ + 1,2-dihexadecanoyl-sn-glycerol 3-phosphate -> CDP-1,2-dihexadecanoylglycerol + Diphosphate  (cytosol)
   Genes: WP_015210395.1

46. Phosphatidylglycerol synthase (n-C16:0), EC 2.7.8.5
   CDP-1,2-dihexadecanoylglycerol + Glycerol 3-phosphate -> CMP + H+ + Phosphatidylglycerophosphate (dihexadecanoyl, n-C16:0)  (cytosol)
   Genes: WP_015209020.1

47. Phosphatidylglycerol phosphate phosphatase (n-C16:0), EC 3.1.3.27
   H2O + Phosphatidylglycerophosphate (dihexadecanoyl, n-C16:0) -> Phosphatidylglycerol (dihexadecanoyl, n-C16:0) + Phosphate  (cytosol)

48. Phosphatidylserine syntase (n-C16:0), EC 2.7.8.8
   CDP-1,2-dihexadecanoylglycerol + L-Serine -> CMP + H+ + Phosphatidylserine (dihexadecanoyl, n-C16:0)  (cytosol)

49. Phosphatidylserine decarboxylase (n-C16:0), EC 4.1.1.65
   H+ + Phosphatidylserine (dihexadecanoyl, n-C16:0) -> CO2 + Phosphatidylethanolamine (dihexadecanoyl, n-C16:0)  (cytosol)

50. Glycerol-3-phosphate acyltransferase (C16:1), EC 2.3.1.15
   Glycerol 3-phosphate + Cis-hexadec-9-enoyl-[acyl-carrier protein] (n-C16:1) -> 1-hexadec-9-enoyl-sn-glycerol 3-phosphate + Acyl carrier protein  (cytosol)
   Genes: WP_015206962.1 or WP_015207509.1 or WP_015211046.1

51. 1-hexadec-7-enoyl-sn-glycerol 3-phosphate O-acyltransferase (n-C16:1), EC 2.3.1.51
   1-hexadec-9-enoyl-sn-glycerol 3-phosphate + Cis-hexadec-9-enoyl-[acyl-carrier protein] (n-C16:1) -> Acyl carrier protein + 1,2-dihexadec-9-enoyl-sn-glycerol 3-phosphate  (cytosol)
   Genes: WP_015210252.1 or WP_015211038.1 or WP_015211051.1

52. Glycerol-3-phosphate acyltransferase (C18:0), EC 2.3.1.15
   Glycerol 3-phosphate + Octadecanoyl-ACP (n-C18:0ACP) -> 1-octadecanoyl-sn-glycerol 3-phosphate + Acyl carrier protein  (cytosol)
   Genes: WP_015206962.1 or WP_015207509.1 or WP_015211046.1

53. 1-octadecanoyl-sn-glycerol 3-phosphate O-acyltransferase (n-C18:0), EC 2.3.1.51
   1-octadecanoyl-sn-glycerol 3-phosphate + Octadecanoyl-ACP (n-C18:0ACP) -> Acyl carrier protein + 1,2-dioctadecanoyl-sn-glycerol 3-phosphate  (cytosol)
   Genes: WP_015210252.1 or WP_015211038.1 or WP_015211051.1

54. CDP-diacylglycerol synthetase (n-C18:0), EC 2.7.7.41
   CTP + H+ + 1,2-dioctadecanoyl-sn-glycerol 3-phosphate -> CDP-1,2-dioctadecanoylglycerol + Diphosphate  (cytosol)
   Genes: WP_015210395.1

55. Phosphatidylglycerol synthase (n-C18:0), EC 2.7.8.5
   CDP-1,2-dioctadecanoylglycerol + Glycerol 3-phosphate -> CMP + H+ + Phosphatidylglycerophosphate (dioctadecanoyl, n-C18:0)  (cytosol)
   Genes: WP_015209020.1

56. Phosphatidylglycerol phosphate phosphatase (n-C18:0), EC 3.1.3.27
   H2O + Phosphatidylglycerophosphate (dioctadecanoyl, n-C18:0) -> Phosphatidylglycerol (dioctadecanoyl, n-C18:0) + Phosphate  (cytosol)

57. Phosphatidylserine syntase (n-C18:0), EC 2.7.8.8
   CDP-1,2-dioctadecanoylglycerol + L-Serine -> CMP + H+ + Phosphatidylserine (dioctadecanoyl, n-C18:0)  (cytosol)

58. Phosphatidylserine decarboxylase (n-C18:0), EC 4.1.1.65
   H+ + Phosphatidylserine (dioctadecanoyl, n-C18:0) -> CO2 + Phosphatidylethanolamine (dioctadecanoyl, n-C18:0)  (cytosol)

59. Glycerol-3-phosphate acyltransferase (C18:1), EC 2.3.1.15
   Glycerol 3-phosphate + Cis-octadec-11-enoyl-[acyl-carrier protein] (n-C18:1) -> 1-octadec-11-enoyl-sn-glycerol 3-phosphate + Acyl carrier protein  (cytosol)
   Genes: WP_015206962.1 or WP_015207509.1 or WP_015211046.1

60. 1-octadec-7-enoyl-sn-glycerol 3-phosphate O-acyltransferase (n-C18:1), EC 2.3.1.51
   1-octadec-11-enoyl-sn-glycerol 3-phosphate + Cis-octadec-11-enoyl-[acyl-carrier protein] (n-C18:1) -> Acyl carrier protein + 1,2-dioctadec-11-enoyl-sn-glycerol 3-phosphate  (cytosol)
   Genes: WP_015210252.1 or WP_015211038.1 or WP_015211051.1

61. Glycerol-3-phosphate dehydrogenase (NAD), EC 1.1.1.94
   Glycerol 3-phosphate + Nicotinamide adenine dinucleotide <-> Dihydroxyacetone phosphate + H+ + Nicotinamide adenine dinucleotide - reduced  (cytosol)
   Genes: WP_015208851.1 or WP_015209988.1

62. Lysophospholipase L2 (2-acylglycerophosphotidate, n-C16:1)
   2-hexadec-9-enoyl-sn-glycerol 3-phosphate + H2O -> Glycerol 3-phosphate + 2 H+ + Hexadecenoate (n-C16:1)  (cytosol)

63. Lysophospholipase L2 (2-acylglycerophosphoethanolamine, n-C16:0), EC 3.1.1.5
   2-Acyl-sn-glycero-3-phosphoethanolamine (n-C16:0) + H2O -> Sn-Glycero-3-phosphoethanolamine + H+ + Hexadecanoate (n-C16:0)  (cytosol)
   Genes: WP_041233727.1

64. Glycerophosphodiester phosphodiesterase (Glycerophosphoethanolamine), EC 3.1.4.46
   Sn-Glycero-3-phosphoethanolamine + H2O -> Ethanolamine + Glycerol 3-phosphate + H+  (cytosol)
   Genes: WP_015208081.1

65. Lysophospholipase L2 (2-acylglycerophosphoethanolamine, n-C18:0), EC 3.1.1.5
   2-Acyl-sn-glycero-3-phosphoethanolamine (n-C18:0) + H2O -> Sn-Glycero-3-phosphoethanolamine + H+ + Octadecanoate (n-C18:0)  (cytosol)
   Genes: WP_041233727.1

66. Phosphatidylglycerol phosphate phosphatase (periplasm, n-C14:0), EC 3.1.3.27
   H2O + Phosphatidylglycerophosphate (didodecanoyl, n-C12:0) -> Phosphatidylglycerol (didodecanoyl, n-C12:0) + Phosphate  (periplasm)

67. Cardiolipin synthase (periplasmic, n-C12:0)
   2 Phosphatidylglycerol (didodecanoyl, n-C12:0) <-> Cardiolipin (tetradodecanoyl, n-C12:0) + Glycerol  (periplasm)
   Genes: WP_015207113.1

68. Cardiolipin hydrolase (periplasm, n-C12:0)
   Cardiolipin (tetradodecanoyl, n-C12:0) + H2O -> H+ + 1,2-didodecanoyl-sn-glycerol 3-phosphate + Phosphatidylglycerol (didodecanoyl, n-C12:0)  (periplasm)

69. Phosphatidate phosphatase (periplasmic, n-C12:0)
   H2O + 1,2-didodecanoyl-sn-glycerol 3-phosphate -> 1,2-Diacyl-sn-glycerol (didodecanoyl, n-C12:0) + Phosphate  (periplasm)

70. Phospholipase A2 (phosphatidate, n-C12:0) (periplasm), EC 3.1.1.4
   H2O + 1,2-didodecanoyl-sn-glycerol 3-phosphate -> 1-dodecanoyl-sn-glycerol 3-phosphate + Dodecanoate (n-C12:0) + H+  (periplasm)

71. Lysophospholipase L1 (2-acylglycerophosphotidate, n-C12:0) (periplasm), EC 3.1.1.5
   1-dodecanoyl-sn-glycerol 3-phosphate + H2O -> Dodecanoate (n-C12:0) + Glycerol 3-phosphate + H+  (periplasm)

72. Phospholipase A1 (phosphatidylglycerol, n-C12:0) (periplasm)
   H2O + Phosphatidylglycerol (didodecanoyl, n-C12:0) -> 2-Acyl-sn-glycero-3-phosphoglycerol (n-C12:0) + Dodecanoate (n-C12:0) + H+  (periplasm)

73. Cardiolipin synthase (periplasmic, n-C16:0)
   2 Phosphatidylglycerol (dihexadecanoyl, n-C16:0) <-> Cardiolipin (tetrahexadecanoyl, n-C16:0) + Glycerol  (periplasm)
   Genes: WP_015207113.1

74. Cardiolipin hydrolase (periplasm, n-C16:0)
   Cardiolipin (tetrahexadecanoyl, n-C16:0) + H2O -> H+ + 1,2-dihexadecanoyl-sn-glycerol 3-phosphate + Phosphatidylglycerol (dihexadecanoyl, n-C16:0)  (periplasm)

75. Phospholipase A2 (phosphatidate, n-C16:0) (periplasm), EC 3.1.1.4
   H2O + 1,2-dihexadecanoyl-sn-glycerol 3-phosphate -> 1-hexadecanoyl-sn-glycerol 3-phosphate + H+ + Hexadecanoate (n-C16:0)  (periplasm)

76. Lysophospholipase L1 (2-acylglycerophosphotidate, n-C16:0) (periplasm), EC 3.1.1.5
   1-hexadecanoyl-sn-glycerol 3-phosphate + H2O -> Glycerol 3-phosphate + H+ + Hexadecanoate (n-C16:0)  (periplasm)

77. Cardiolipin synthase (periplasmic, n-C16:1)
   2 Phosphatidylglycerol (dihexadec-9-enoyl, n-C16:1) <-> Cardiolipin (tetrahexadec-9-enoyl, n-C16:1) + Glycerol  (periplasm)
   Genes: WP_015207113.1

78. Cardiolipin hydrolase (periplasm, n-C16:1)
   Cardiolipin (tetrahexadec-9-enoyl, n-C16:1) + H2O -> H+ + 1,2-dihexadec-9-enoyl-sn-glycerol 3-phosphate + Phosphatidylglycerol (dihexadec-9-enoyl, n-C16:1)  (periplasm)

79. Phosphatidate phosphatase (periplasmic, n-C16:1)
   H2O + 1,2-dihexadec-9-enoyl-sn-glycerol 3-phosphate -> 1,2-Diacyl-sn-glycerol (dihexadec-9-enoyl, n-C16:1) + Phosphate  (periplasm)

80. Phospholipase A1 (phosphatidate, n-C16:1) (periplasm)
   H2O + 1,2-dihexadec-9-enoyl-sn-glycerol 3-phosphate -> 2-hexadec-9-enoyl-sn-glycerol 3-phosphate + Hexadecenoate (n-C16:1)  (periplasm)

81. Phospholipase A1 (phosphatidylglycerol, n-C16:1) (periplasm)
   H2O + Phosphatidylglycerol (dihexadec-9-enoyl, n-C16:1) -> 2-Acyl-sn-glycero-3-phosphoglycerol (n-C16:1) + H+ + Hexadecenoate (n-C16:1)  (periplasm)

82. Cardiolipin synthase (periplasmic, n-C18:0)
   2 Phosphatidylglycerol (dioctadecanoyl, n-C18:0) <-> Cardiolipin (tetraoctadecanoyl, n-C18:0) + Glycerol  (periplasm)
   Genes: WP_015207113.1

83. Cardiolipin hydrolase (periplasm, n-C18:0)
   Cardiolipin (tetraoctadecanoyl, n-C18:0) + H2O -> H+ + 1,2-dioctadecanoyl-sn-glycerol 3-phosphate + Phosphatidylglycerol (dioctadecanoyl, n-C18:0)  (periplasm)

84. Phospholipase A2 (phosphatidate, n-C18:0) (periplasm), EC 3.1.1.4
   H2O + 1,2-dioctadecanoyl-sn-glycerol 3-phosphate -> 1-octadecanoyl-sn-glycerol 3-phosphate + H+ + Octadecanoate (n-C18:0)  (periplasm)

85. Lysophospholipase L1 (2-acylglycerophosphotidate, n-C18:0) (periplasm), EC 3.1.1.5
   1-octadecanoyl-sn-glycerol 3-phosphate + H2O -> Glycerol 3-phosphate + H+ + Octadecanoate (n-C18:0)  (periplasm)

86. Cardiolipin synthase (periplasmic, n-C18:1)
   2 Phosphatidylglycerol (dioctadec-11-enoyl, n-C18:1) <-> Cardiolipin (tetraoctadec-11-enoyl, n-C18:1) + Glycerol  (periplasm)
   Genes: WP_015207113.1

87. Cardiolipin hydrolase (periplasm, n-C18:1)
   Cardiolipin (tetraoctadec-11-enoyl, n-C18:1) + H2O -> H+ + 1,2-dioctadec-11-enoyl-sn-glycerol 3-phosphate + Phosphatidylglycerol (dioctadec-11-enoyl, n-C18:1)  (periplasm)

88. Phosphatidate phosphatase (periplasmic, n-C18:1)
   H2O + 1,2-dioctadec-11-enoyl-sn-glycerol 3-phosphate -> 1,2-Diacyl-sn-glycerol (dioctadec-11-enoyl, n-C18:1) + Phosphate  (periplasm)

89. Phospholipase A2 (phosphatidate, n-C18:1) (periplasm)
   H2O + 1,2-dioctadec-11-enoyl-sn-glycerol 3-phosphate -> 1-octadec-11-enoyl-sn-glycerol 3-phosphate + H+ + Octadecenoate (n-C18:1)  (periplasm)

90. Lysophospholipase L1 (2-acylglycerophosphotidate, n-C18:1) (periplasm)
   1-octadec-11-enoyl-sn-glycerol 3-phosphate + H2O -> Glycerol 3-phosphate + H+ + Octadecenoate (n-C18:1)  (periplasm)

91. Phospholipase A1 (phosphatidylglycerol, n-C18:1) (periplasm)
   H2O + Phosphatidylglycerol (dioctadec-11-enoyl, n-C18:1) -> 2-Acyl-sn-glycero-3-phosphoglycerol (n-C18:1) + H+ + Octadecenoate (n-C18:1)  (periplasm)

92. Phosphatidylglycerol phosphate phosphatase (periplasm, n-C16:0), EC 3.1.3.27
   H2O + Phosphatidylglycerophosphate (dihexadecanoyl, n-C16:0) -> Phosphatidylglycerol (dihexadecanoyl, n-C16:0) + Phosphate  (periplasm)

93. Phosphatidylglycerol phosphate phosphatase (periplasm, n-C16:1), EC 3.1.3.27
   H2O + Phosphatidylglycerophosphate (dihexadec-9-enoyl, n-C16:1) -> Phosphatidylglycerol (dihexadec-9-enoyl, n-C16:1) + Phosphate  (periplasm)

94. Phosphatidylglycerol phosphate phosphatase (periplasm, n-C18:0), EC 3.1.3.27
   H2O + Phosphatidylglycerophosphate (dioctadecanoyl, n-C18:0) -> Phosphatidylglycerol (dioctadecanoyl, n-C18:0) + Phosphate  (periplasm)

95. Phosphatidylglycerol phosphate phosphatase (periplasm, n-C18:1), EC 3.1.3.27
   H2O + Phosphatidylglycerophosphate (dioctadec-11-enoyl, n-C18:1) -> Phosphatidylglycerol (dioctadec-11-enoyl, n-C18:1) + Phosphate  (periplasm)

96. Phospholipase A1 (phosphatidate, n-C14:1) (periplasm), EC 3.1.1.32
   H2O + 1,2-ditetradec-7-enoyl-sn-glycerol 3-phosphate -> 2-tetradec-7-enoyl-sn-glycerol 3-phosphate + Tetradecenoate (n-C14:1)  (periplasm)

97. Phospholipase A1 (phosphatidylethanolamine, n-C12:0) (periplasm)
   H2O + Phosphatidylethanolamine (didodecanoyl, n-C12:0) -> 2-Acyl-sn-glycero-3-phosphoethanolamine (n-C12:0) + Dodecanoate (n-C12:0) + H+  (periplasm)

98. Phospholipase A1 (phosphatidylethanolamine, n-C14:0) (periplasm)
   H2O + Phosphatidylethanolamine (ditetradecanoyl, n-C14:0) -> 2-Acyl-sn-glycero-3-phosphoethanolamine (n-C14:0) + H+ + Tetradecanoate (n-C14:0)  (periplasm)

99. Phospholipase A1 (phosphatidylethanolamine, n-C14:1) (periplasm)
   H2O + Phosphatidylethanolamine (ditetradec-7-enoyl, n-C14:1) -> 2-Acyl-sn-glycero-3-phosphoethanolamine (n-C14:1) + H+ + Tetradecenoate (n-C14:1)  (periplasm)

100. Phospholipase A1 (phosphatidylethanolamine, n-C16:0) (periplasm), EC 3.1.1.32
   H2O + Phosphatidylethanolamine (dihexadecanoyl, n-C16:0) -> 2-Acyl-sn-glycero-3-phosphoethanolamine (n-C16:0) + H+ + Hexadecanoate (n-C16:0)  (periplasm)

101. Phospholipase A1 (phosphatidylethanolamine, n-C16:1) (periplasm)
   H2O + Phosphatidylethanolamine (dihexadec-9enoyl, n-C16:1) -> 2-Acyl-sn-glycero-3-phosphoethanolamine (n-C16:1) + H+ + Hexadecenoate (n-C16:1)  (periplasm)

102. Phospholipase A1 (phosphatidylethanolamine, n-C18:0) (periplasm), EC 3.1.1.32
   H2O + Phosphatidylethanolamine (dioctadecanoyl, n-C18:0) -> 2-Acyl-sn-glycero-3-phosphoethanolamine (n-C18:0) + H+ + Octadecanoate (n-C18:0)  (periplasm)

103. Phospholipase A1 (phosphatidylethanolamine, n-C18:1) (periplasm)
   H2O + Phosphatidylethanolamine (dioctadec-11-enoyl, n-C18:1) -> 2-Acyl-sn-glycero-3-phosphoethanolamine (n-C18:1) + H+ + Octadecenoate (n-C18:1)  (periplasm)

104. Phospholipase A1 (phosphatidylglycerol, n-C14:0) (periplasm)
   H2O + Phosphatidylglycerol (ditetradecanoyl, n-C14:0) -> 2-Acyl-sn-glycero-3-phosphoglycerol (n-C14:0) + H+ + Tetradecanoate (n-C14:0)  (periplasm)

105. Phospholipase A1 (phosphatidylglycerol, n-C14:1) (periplasm)
   H2O + Phosphatidylglycerol (ditetradec-7-enoyl, n-C14:1) -> 2-Acyl-sn-glycero-3-phosphoglycerol (n-C14:1) + H+ + Tetradecenoate (n-C14:1)  (periplasm)

106. Phospholipase A2 (phosphatidate, n-C14:0) (periplasm), EC 3.1.1.4
   H2O + 1,2-ditetradecanoyl-sn-glycerol 3-phosphate -> 1-tetradecanoyl-sn-glycerol 3-phosphate + H+ + Tetradecanoate (n-C14:0)  (periplasm)

107. Lysophospholipase L1 (2-acylglycerophosphotidate, n-C14:0) (periplasm), EC 3.1.1.5
   1-tetradecanoyl-sn-glycerol 3-phosphate + H2O -> Glycerol 3-phosphate + H+ + Tetradecanoate (n-C14:0)  (periplasm)